Organism: Trochodendron aralioides
Source: MapMan bin assignment (PLAZA 5.0)

Genes assigned to this bin (2):
- TAR049G0002
- TAR633G1078

MapMan bin: Lipid metabolism > lipid degradation > triacylglycerol lipase activities > diacyl-/triacylglycerol lipase activities > lipase (Patatin/SDP)
Identifier: 5.7.1.2.1
Parent bin: Lipid metabolism > lipid degradation > triacylglycerol lipase activities > diacyl-/triacylglycerol lipase activities
